Metabolic network rhea_DANRE of Danio rerio (Zebrafish) (Brachydanio rerio): one group of reactions.

- thyroxine sulfotransferase: adenosine 3',5'-bisphosphate + H(+) + L-thyroxine sulfate <=> 3'-phosphoadenylyl sulfate + L-thyroxine [generic compartment 1]. Genes: sult6b1
- lipoyl synthase: 2 oxidized [2Fe-2S]-[ferredoxin] + [[Fe-S] cluster scaffold protein carrying a second [4Fe-4S](2+) cluster] + N(6)-octanoyl-L-lysyl-[protein] + 2 S-adenosyl-L-methionine <=> 2 reduced [2Fe-2S]-[ferredoxin] + N(6)-[(R)-dihydrolipoyl]-L-lysyl-[protein] + [[Fe-S] cluster scaffold protein] + 2 5'-deoxyadenosine + 2 hydrogen sulfide + 4 Fe(3+) + 2 L-methionine [generic compartment 1]. Genes: lias
- protein-tyrosine sulfotransferase: L-tyrosyl-[protein] + 3'-phosphoadenylyl sulfate <=> O-sulfo-L-tyrosine-[protein] + adenosine 3',5'-bisphosphate [generic compartment 1]. Genes: tpst1
- tRNA (N(6)-L-threonylcarbamoyladenosine(37)-C(2))-methylthiotransferase: N(6)-L-threonylcarbamoyladenosine(37) in tRNA + (sulfur carrier)-SH + AH2 + 2 S-adenosyl-L-methionine <=> 2-methylsulfanyl-N(6)-L-threonylcarbamoyladenosine(37) in tRNA + (sulfur carrier)-H + S-adenosyl-L-homocysteine + 5'-deoxyadenosine + A + L-methionine [generic compartment 1]. Genes: cdkal1
- molybdenum cofactor sulfurtransferase: L-alanine + thio-Mo-molybdopterin + A + H2O <=> AH2 + Mo-molybdopterin + L-cysteine [generic compartment 1]. Genes: mocos
- tRNA-5-taurinomethyluridine 2-sulfurtransferase: L-cysteinyl-[protein] + 5-taurinomethyl-2-thiouridine(34) in tRNA + diphosphate + AMP + A <=> S-sulfanyl-L-cysteinyl-[protein] + 5-taurinomethyluridine(34) in tRNA + AH2 + ATP [generic compartment 1]. Genes: trmu
- molybdopterin synthase sulfurtransferase: S-sulfanyl-L-cysteinyl-[cysteine desulfurase] + [molybdopterin-synthase sulfur-carrier protein]-C-terminal Gly-Gly-AMP + AH2 <=> L-cysteinyl-[cysteine desulfurase] + AMP + [molybdopterin-synthase sulfur-carrier protein]-C-terminal-Gly-aminoethanethioate + A [generic compartment 1]. Genes: mocs3

Group: Transferases: transferring sulfur-containing groups (EC 2.8)
